A KEGG organism pathway
Organism: Giardia lamblia (Eukaryotes > Protists > Metamonada > Diplomonads)
Projected from a reference pathway through KEGG orthologs, so not all of it need apply to this organism.
Only part of this genome's gene assignments is listed here.

## Reactions
* L-Asparagine => L-Aspartate. L-Asparagine + H2O <=> L-Aspartate + Ammonia (R00485, EC 3.5.1.1). Catalysed by L-asparaginase: GL50803_007865.

Name of this pathway: Cyanoamino acid metabolism - Giardia lamblia
KEGG pathway gla00460
Class: Metabolism > Metabolism of other amino acids
